Aromatic Acid Breakdown in Arthrobacter rhombi B Ar 00 02
Subsystem of EMBL GEMs Arthrobacter rhombi B Ar 00 02, a genome-scale metabolic model of Arthrobacter rhombi B Ar 00 02. It holds 3 reactions and 2 genes.
The model file names no subsystems; reactions are grouped by the subsystem or pathway that their identifiers have in BiGG, VMH, KEGG or MetaCyc, so a group may be only a fragment of its pathway.

reaction | equation | compartment | EC | gene rule | PMID
HPA permease | H+ [periplasm] + 3 Hydroxyphenylacetic acid [periplasm] -> H+ [cytosol] + 3 Hydroxyphenylacetic acid [cytosol] | several | - | WP_087001166.1 | -
HPA monooxygenase | H+ + NADH + O2 + 3 Hydroxyphenylacetic acid -> H2O + NAD+ + 3-4-Dihydroxyphenylacetate | cytosol | 1.14.14.9 | - | -
Phenylacetic acid transport via outer membrane porin | Phenylacetic acid [extracellular space] <-> Phenylacetic acid [periplasm] | several | - | WP_086996567.1 | -